A KEGG organism pathway
Organism: Gallionella capsiferriformans (Prokaryotes > Bacteria > Betaproteobacteria > Gallionella)
Derived from the reference map by orthology, which does not show that the pathway is active here.

Reaction sequence 1:
1) D-Fructose 6-phosphate => D-Glucosamine 6-phosphate. L-Glutamine + D-Fructose 6-phosphate <=> L-Glutamate + D-Glucosamine 6-phosphate (R00768, EC 2.6.1.16). Catalysed by glutamine---fructose-6-phosphate transaminase (isomerizing): Galf_2930.
2) D-Glucosamine 6-phosphate <=> alpha-D-Glucosamine 1-phosphate. alpha-D-Glucosamine 1-phosphate <=> D-Glucosamine 6-phosphate (R02060, EC 5.4.2.10). Catalysed by phosphoglucosamine mutase: Galf_2251.
3) alpha-D-Glucosamine 1-phosphate => N-Acetyl-alpha-D-glucosamine 1-phosphate. Acetyl-CoA + alpha-D-Glucosamine 1-phosphate <=> CoA + N-Acetyl-alpha-D-glucosamine 1-phosphate (R05332, EC 2.3.1.157). Catalysed by bifunctional UDP-N-acetylglucosamine pyrophosphorylase / glucosamine-1-phosphate N-acetyltransferase: Galf_2931.
4) N-Acetyl-alpha-D-glucosamine 1-phosphate => UDP-N-acetyl-alpha-D-glucosamine. UTP + N-Acetyl-alpha-D-glucosamine 1-phosphate <=> Diphosphate + UDP-N-acetyl-alpha-D-glucosamine (R00416, EC 2.7.7.23). Catalysed by bifunctional UDP-N-acetylglucosamine pyrophosphorylase / glucosamine-1-phosphate N-acetyltransferase: Galf_2931.
5) UDP-N-acetyl-alpha-D-glucosamine => UDP-N-acetyl-3-(1-carboxyvinyl)-D-glucosamine. Phosphoenolpyruvate + UDP-N-acetyl-alpha-D-glucosamine <=> UDP-N-acetyl-3-(1-carboxyvinyl)-D-glucosamine + Orthophosphate (R00660, EC 2.5.1.7). Catalysed by UDP-N-acetylglucosamine 1-carboxyvinyltransferase: Galf_0541.
6) UDP-N-acetyl-3-(1-carboxyvinyl)-D-glucosamine => UDP-N-acetylmuramate. UDP-N-acetylmuramate + NAD+ <=> UDP-N-acetyl-3-(1-carboxyvinyl)-D-glucosamine + NADH + H+ (R03191, EC 1.3.1.98). Catalysed by UDP-N-acetylmuramate dehydrogenase: Galf_0337. Alternatively: UDP-N-acetylmuramate + NADP+ <=> UDP-N-acetyl-3-(1-carboxyvinyl)-D-glucosamine + NADPH + H+ (R03192, EC 1.3.1.98). Catalysed by UDP-N-acetylmuramate dehydrogenase: Galf_0337.

Reaction sequence 2:
1) 1,6-Anhydro-N-acetyl-beta-muramate => N-Acetylmuramic acid 6-phosphate. ATP + 1,6-Anhydro-N-acetyl-beta-muramate + H2O <=> ADP + N-Acetylmuramic acid 6-phosphate (R12755, EC 2.7.1.170). Catalysed by anhydro-N-acetylmuramic acid kinase: Galf_0359.
2) N-Acetylmuramic acid 6-phosphate => N-Acetylmuramate. N-Acetylmuramic acid 6-phosphate + H2O <=> N-Acetylmuramate + Orthophosphate (R11785, EC 3.1.3.105). Catalysed by N-acetyl-D-muramate 6-phosphate phosphatase: Galf_1302.
3) N-Acetylmuramate => N-Acetylmuramic acid alpha-1-phosphate. N-Acetylmuramate + ATP <=> N-Acetylmuramic acid alpha-1-phosphate + ADP (R11024, EC 2.7.1.221). Catalysed by N-acetylmuramate 1-kinase: Galf_0144.
4) N-Acetylmuramic acid alpha-1-phosphate => UDP-N-acetylmuramate. N-Acetylmuramic acid alpha-1-phosphate + UTP <=> UDP-N-acetylmuramate + Diphosphate (R11025, EC 2.7.7.99). Catalysed by N-acetyl-alpha-D-muramate 1-phosphate uridylyltransferase: Galf_0143.

Reaction sequence 3:
1) alpha-D-Glucose => alpha-D-Glucose 6-phosphate. ATP + alpha-D-Glucose <=> ADP + alpha-D-Glucose 6-phosphate (R01786, EC 2.7.1.2). Catalysed by glucokinase: Galf_1325, Galf_1907.
2) alpha-D-Glucose 6-phosphate <=> D-Glucose 1-phosphate. D-Glucose 1-phosphate <=> alpha-D-Glucose 6-phosphate (R00959, EC 5.4.2.2). Catalysed by phosphoglucomutase: Galf_2505; phosphomannomutase / phosphoglucomutase: Galf_0512.
3) D-Glucose 1-phosphate <=> UDP-glucose. UTP + D-Glucose 1-phosphate <=> Diphosphate + UDP-glucose (R00289, EC 2.7.7.9). Catalysed by UTP--glucose-1-phosphate uridylyltransferase: Galf_1200; UTP---glucose-1-phosphate uridylyltransferase: Galf_1165.

Reaction sequence 4:
1) D-Fructose 6-phosphate <=> D-Mannose 6-phosphate. D-Mannose 6-phosphate <=> D-Fructose 6-phosphate (R00772, EC 5.3.1.8). Catalysed by mannose-1-phosphate guanylyltransferase / mannose-6-phosphate isomerase: Galf_1270.
2) D-Mannose 6-phosphate <=> D-Mannose 1-phosphate (R01818, EC 5.4.2.8). Catalysed by phosphomannomutase: Galf_1388; phosphomannomutase / phosphoglucomutase: Galf_0512.
3) D-Mannose 1-phosphate <=> GDP-mannose. GTP + D-Mannose 1-phosphate <=> Diphosphate + GDP-mannose (R00885, EC 2.7.7.13). Catalysed by mannose-1-phosphate guanylyltransferase: Galf_1165; mannose-1-phosphate guanylyltransferase / mannose-6-phosphate isomerase: Galf_1270.

Further reactions:
* UDP-glucose => UDP-glucuronate. UDP-glucose + H2O + 2 NAD+ <=> UDP-glucuronate + 2 NADH + 2 H+ (R00286, EC 1.1.1.22). Catalysed by UDPglucose 6-dehydrogenase: Galf_1166.
* N-Acetyl-D-glucosamine => N-Acetyl-alpha-D-glucosamine 1-phosphate. N-Acetyl-D-glucosamine + ATP <=> N-Acetyl-alpha-D-glucosamine 1-phosphate + ADP (R08968, EC 2.7.1.162, 2.7.1.-). Catalysed by N-acetylmuramate 1-kinase: Galf_0144.
* Chitobiose => N-Acetyl-D-glucosamine. Chitobiose + H2O <=> 2 N-Acetyl-D-glucosamine (R00022, EC 3.2.1.52). Catalysed by beta-N-acetylhexosaminidase: Galf_1197.
* alpha-D-Glucose 6-phosphate <=> beta-D-Fructose 6-phosphate (R02740, EC 5.3.1.9). Catalysed by glucose-6-phosphate isomerase: Galf_1368.
* alpha-D-Glucose 6-phosphate <=> D-Fructose 6-phosphate (R13199, EC 5.3.1.9). Catalysed by glucose-6-phosphate isomerase: Galf_1368.
* D-Glucose 1-phosphate <=> ADP-glucose. ATP + D-Glucose 1-phosphate <=> Diphosphate + ADP-glucose (R00948, EC 2.7.7.27). Catalysed by glucose-1-phosphate adenylyltransferase: Galf_0624, Galf_1366.
* D-Glucose 1-phosphate <=> CDP-glucose. CTP + D-Glucose 1-phosphate <=> Diphosphate + CDP-glucose (R00956, EC 2.7.7.33). Catalysed by glucose-1-phosphate cytidylyltransferase: Galf_2850.
* D-Glucose 1-phosphate => dTDP-glucose. dTTP + D-Glucose 1-phosphate <=> Diphosphate + dTDP-glucose (R02328, EC 2.7.7.24). Catalysed by glucose-1-phosphate thymidylyltransferase: Galf_2827.
* D-Mannose => D-Mannose 6-phosphate. Protein N(pi)-phospho-L-histidine + D-Mannose <=> Protein histidine + D-Mannose 6-phosphate (R02630, EC 2.7.1.191). Catalysed by mannose PTS system EIIA component: Galf_0111.

Compounds on the reference map, across all species:
UDP-glucose; D-Glucose; UDP-N-acetyl-alpha-D-glucosamine; UDP-alpha-D-galactose; D-Fructose 6-phosphate; D-Fructose; GDP-mannose; D-Glucose 1-phosphate; N-Acetyl-D-glucosamine; D-Mannose; UDP-glucuronate; D-Xylose; UDP-D-xylose; D-Glucuronate; UDP-N-acetyl-D-galactosamine; D-Arabinose; L-Arabinose; alpha-D-Glucose; D-Mannose 6-phosphate; GDP-L-fucose; D-Glucosamine; D-Galacturonate; D-Glucosamine 6-phosphate; N-Acetyl-D-glucosamine 6-phosphate; GDP-glucose; alpha-D-Galactose 1-phosphate; Chitin; ADP-glucose; CDP-glucose; UDP-D-galacturonate; D-Mannose 1-phosphate; N-Acetyl-D-mannosamine; alpha-D-Glucose 6-phosphate; Pectin; Chitosan; dTDP-glucose; UDP-L-arabinose; GDP-D-mannuronate; alpha-D-Galactose; L-Fucose; UDP-N-acetylmuramate; N-Acetyl-D-galactosamine; UDP-N-acetyl-D-mannosamine; UDP-apiose; Chitobiose; D-Galactosamine; GDP-L-galactose; 1,4-beta-D-Xylan; Arabinan; N-Acetylmuramate; L-Fucose 1-phosphate; UDP-alpha-D-galactofuranose; alpha-D-Xylose 1-phosphate; beta-L-Arabinose 1-phosphate; 1-Phospho-alpha-D-galacturonate; N-Acetyl-D-mannosamine 6-phosphate; N-Acetyl-alpha-D-glucosamine 1-phosphate; UDP-N-acetyl-3-(1-carboxyvinyl)-D-glucosamine; D-Glucuronate 1-phosphate; D-Glucosaminide; alpha-D-Glucosamine 1-phosphate; N-Acetyl-D-galactosamine 6-phosphate; D-Galactosamine 6-phosphate; UDP-6-sulfoquinovose; GDP-L-gulose; alpha-D-Arabinopyranose 1-phosphate; N-Acetylmuramic acid 6-phosphate; GDP-D-arabinopyranose; N-Acetyl-alpha-D-galactosamine 1-phosphate; UDP-L-arabinofuranose; 1,6-Anhydro-N-acetyl-beta-muramate; N-Acetylmuramic acid alpha-1-phosphate; alpha-D-Galactosamine 1-phosphate

The pathway described above: Amino sugar and nucleotide sugar metabolism - Gallionella capsiferriformans
KEGG pathway gca00520
Class: Metabolism > Glycan biosynthesis and metabolism

Modules complete in this genome:
* UDP-Glc biosynthesis, Glc => UDP-Glc (M00549)
* UDP-GlcNAc biosynthesis, prokaryotes, Fru-6P => UDP-GlcNAc (M00909)
* UDP-MurNAc biosynthesis, Fru-6P => UDP-MurNAc (M00995)
* UDP-MurNAc biosynthesis, anhMurNAc => UDP-MurNAc (M00996)
* GDP-Man biosynthesis, Fru-6P => GDP-Man (M01000)

Related pathways:
* Glycolysis / Gluconeogenesis; Pentose and glucuronate interconversions; Fructose and mannose metabolism; Galactose metabolism; Starch and sucrose metabolism; Streptomycin biosynthesis; Polyketide sugar unit biosynthesis; Acarbose and validamycin biosynthesis; Lipopolysaccharide biosynthesis; Biosynthesis of various nucleotide sugars; Peptidoglycan biosynthesis
